S-adenosyl-L-methionine biosynthesis in Candidatus Pantoea floridensis

Class: Amino-acid biosynthesis. Proteins placed by automatic annotation (unreviewed entries).

Sub-pathway: S-adenosyl-L-methionine from L-methionine
Step 1 of 1: methionine adenosyltransferase (EC 2.5.1.6). Genes: metK (SAMN06273570_2561, A0A286BVI2)
  L-methionine + ATP + H2O = S-adenosyl-L-methionine + phosphate + diphosphate [RHEA:21080]
